Nucleotide metabolism > deoxynucleotides > salvage pathway
Oropetium thomaeum, MapMan bin assignment (PLAZA 5.0)

Identifier: 6.3.2
Parent bin: Nucleotide metabolism > deoxynucleotides
Child terms with annotated genes: Nucleotide metabolism > deoxynucleotides > salvage pathway > thymidine kinase (TK1) (1); Nucleotide metabolism > deoxynucleotides > salvage pathway > multisubstrate deoxyribonucleoside kinase (TK2) (1); Nucleotide metabolism > deoxynucleotides > salvage pathway > thymidylate kinase (1); Nucleotide metabolism > deoxynucleotides > salvage pathway > nucleoside diphosphate kinase (4)

Nucleotide metabolism > deoxynucleotides > salvage pathway > thymidine kinase (TK1) (1):
Ot_Chr4_gn34831

Nucleotide metabolism > deoxynucleotides > salvage pathway > multisubstrate deoxyribonucleoside kinase (TK2) (1):
Ot_Chr5_g05024

Nucleotide metabolism > deoxynucleotides > salvage pathway > thymidylate kinase (1):
Ot_Chr7_g10402

Nucleotide metabolism > deoxynucleotides > salvage pathway > nucleoside diphosphate kinase (4):
Ot_Chr10_gn30284, Ot_Chr7_g13361, Ot_Chr5_g04087, Ot_Chr1_g20058
